Protein biosynthesis > ribosome biogenesis > large ribosomal subunit (LSU) > LSU processome > pre-60S ribosomal subunit nuclear export > NOC export complexes > component NOC2
Triticum turgidum, MapMan bin assignment (PLAZA 5.0)

Identifier: 17.1.2.2.2.1.2
Parent bin: Protein biosynthesis > ribosome biogenesis > large ribosomal subunit (LSU) > LSU processome > pre-60S ribosomal subunit nuclear export > NOC export complexes

Genes assigned to this bin (4):
TRITD1Av1G105800, TRITD1Bv1G106280, TRITD5Av1G007760, TRITD5Bv1G006260
